Organism: Certhia brachydactyla. Proteins placed by automatic annotation (unreviewed entries).

Member: glucosylceramidase (EC 3.2.1.45); galactosylceramidase (EC 3.2.1.46). Genes: Gba_3 (CERBRA_R07796, A0A7L1WQT8)
  a beta-D-glucosyl-(1<->1')-N-acylsphing-4-enine + H2O = an N-acylsphing-4-enine + D-glucose [RHEA:13269]
  a beta-D-glucosyl-(1<->1')-N-acylsphing-4-enine + cholesterol = cholesteryl 3-beta-D-glucoside + an N-acylsphing-4-enine [RHEA:58264]
  a beta-D-galactosyl-(1<->1')-N-acylsphing-4-enine + H2O = D-galactose + an N-acylsphing-4-enine [RHEA:14297]
  a beta-D-galactosyl-(1<->1')-N-acylsphing-4-enine + cholesterol = cholesteryl 3-beta-D-galactoside + an N-acylsphing-4-enine [RHEA:70235]
  beta-D-glucosyl-N-(9Z-octadecenoyl)-sphing-4E-enine + cholesterol = N-(9Z-octadecenoyl)-sphing-4-enine + cholesteryl 3-beta-D-glucoside [RHEA:58324]
  1-(beta-D-galactosyl)-N-dodecanoylsphing-4-enine + cholesterol = cholesteryl 3-beta-D-galactoside + N-dodecanoylsphing-4-enine [RHEA:70255]
  cholesteryl 3-beta-D-glucoside + H2O = cholesterol + D-glucose [RHEA:11956]
  beta-D-glucosyl-N-octanoylsphing-4E-enine + cholesterol = N-octanoylsphing-4-enine + cholesteryl 3-beta-D-glucoside [RHEA:70303]
  beta-D-glucosyl-(1<->1')-N-(15Z-tetracosenoyl)-sphing-4-enine + cholesterol = N-(15Z-tetracosenoyl)-sphing-4-enine + cholesteryl 3-beta-D-glucoside [RHEA:70315]
  beta-D-glucosyl-N-dodecanoylsphing-4-enine + cholesterol = N-dodecanoylsphing-4-enine + cholesteryl 3-beta-D-glucoside [RHEA:70307]
  beta-D-xylosyl-(1<->1')-N-(9Z-octadecenoyl)-sphing-4-enine + cholesterol = cholesteryl 3-beta-D-xyloside + N-(9Z-octadecenoyl)-sphing-4-enine [RHEA:70251]
  a beta-D-xylosyl-(1<->1')-N-acylsphing-4-enine + cholesterol = cholesteryl 3-beta-D-xyloside + an N-acylsphing-4-enine [RHEA:70239]
  beta-D-glucosyl-(1<->1)-N-octadecanoylsphing-4-enine + cholesterol = cholesteryl 3-beta-D-glucoside + N-octadecanoylsphing-4-enine [RHEA:70311]
Member: adrenodoxin-NADP(+) reductase (EC 1.18.1.6). Genes: Fdxr (CERBRA_R14873, A0A7L1VVU8)
  2 reduced [adrenodoxin] + NADP(+) + H(+) = 2 oxidized [adrenodoxin] + NADPH [RHEA:42312]
Member: galactosylceramidase (EC 3.2.1.46); glucosylceramidase (EC 3.2.1.45). Genes: Gba_2 (CERBRA_R07794, A0A7L1WR84)
  beta-D-glucosyl-N-(9Z-octadecenoyl)-sphing-4E-enine + cholesterol = N-(9Z-octadecenoyl)-sphing-4-enine + cholesteryl 3-beta-D-glucoside [RHEA:58324]
  cholesteryl 3-beta-D-glucoside + H2O = cholesterol + D-glucose [RHEA:11956]
  a beta-D-glucosyl-(1<->1')-N-acylsphing-4-enine + cholesterol = cholesteryl 3-beta-D-glucoside + an N-acylsphing-4-enine [RHEA:58264]
  a beta-D-galactosyl-(1<->1')-N-acylsphing-4-enine + H2O = D-galactose + an N-acylsphing-4-enine [RHEA:14297]
  a beta-D-glucosyl-(1<->1')-N-acylsphing-4-enine + H2O = an N-acylsphing-4-enine + D-glucose [RHEA:13269]
  1-(beta-D-galactosyl)-N-dodecanoylsphing-4-enine + cholesterol = cholesteryl 3-beta-D-galactoside + N-dodecanoylsphing-4-enine [RHEA:70255]
  a beta-D-galactosyl-(1<->1')-N-acylsphing-4-enine + cholesterol = cholesteryl 3-beta-D-galactoside + an N-acylsphing-4-enine [RHEA:70235]
  beta-D-xylosyl-(1<->1')-N-(9Z-octadecenoyl)-sphing-4-enine + cholesterol = cholesteryl 3-beta-D-xyloside + N-(9Z-octadecenoyl)-sphing-4-enine [RHEA:70251]
  beta-D-glucosyl-(1<->1)-N-octadecanoylsphing-4-enine + cholesterol = cholesteryl 3-beta-D-glucoside + N-octadecanoylsphing-4-enine [RHEA:70311]
  beta-D-glucosyl-N-dodecanoylsphing-4-enine + cholesterol = N-dodecanoylsphing-4-enine + cholesteryl 3-beta-D-glucoside [RHEA:70307]
  a beta-D-xylosyl-(1<->1')-N-acylsphing-4-enine + cholesterol = cholesteryl 3-beta-D-xyloside + an N-acylsphing-4-enine [RHEA:70239]
  beta-D-glucosyl-N-octanoylsphing-4E-enine + cholesterol = N-octanoylsphing-4-enine + cholesteryl 3-beta-D-glucoside [RHEA:70303]
  beta-D-glucosyl-(1<->1')-N-(15Z-tetracosenoyl)-sphing-4-enine + cholesterol = N-(15Z-tetracosenoyl)-sphing-4-enine + cholesteryl 3-beta-D-glucoside [RHEA:70315]
Member: galactosylceramidase (EC 3.2.1.46); glucosylceramidase (EC 3.2.1.45). Genes: Gba_1 (CERBRA_R07791, A0A7L1WNE8)
  beta-D-glucosyl-N-(9Z-octadecenoyl)-sphing-4E-enine + cholesterol = N-(9Z-octadecenoyl)-sphing-4-enine + cholesteryl 3-beta-D-glucoside [RHEA:58324]
  a beta-D-galactosyl-(1<->1')-N-acylsphing-4-enine + cholesterol = cholesteryl 3-beta-D-galactoside + an N-acylsphing-4-enine [RHEA:70235]
  1-(beta-D-galactosyl)-N-dodecanoylsphing-4-enine + cholesterol = cholesteryl 3-beta-D-galactoside + N-dodecanoylsphing-4-enine [RHEA:70255]
  cholesteryl 3-beta-D-glucoside + H2O = cholesterol + D-glucose [RHEA:11956]
  a beta-D-glucosyl-(1<->1')-N-acylsphing-4-enine + cholesterol = cholesteryl 3-beta-D-glucoside + an N-acylsphing-4-enine [RHEA:58264]
  a beta-D-galactosyl-(1<->1')-N-acylsphing-4-enine + H2O = D-galactose + an N-acylsphing-4-enine [RHEA:14297]
  a beta-D-glucosyl-(1<->1')-N-acylsphing-4-enine + H2O = an N-acylsphing-4-enine + D-glucose [RHEA:13269]
  beta-D-xylosyl-(1<->1')-N-(9Z-octadecenoyl)-sphing-4-enine + cholesterol = cholesteryl 3-beta-D-xyloside + N-(9Z-octadecenoyl)-sphing-4-enine [RHEA:70251]
  beta-D-glucosyl-(1<->1)-N-octadecanoylsphing-4-enine + cholesterol = cholesteryl 3-beta-D-glucoside + N-octadecanoylsphing-4-enine [RHEA:70311]
  a beta-D-xylosyl-(1<->1')-N-acylsphing-4-enine + cholesterol = cholesteryl 3-beta-D-xyloside + an N-acylsphing-4-enine [RHEA:70239]
  beta-D-glucosyl-N-octanoylsphing-4E-enine + cholesterol = N-octanoylsphing-4-enine + cholesteryl 3-beta-D-glucoside [RHEA:70303]
  beta-D-glucosyl-(1<->1')-N-(15Z-tetracosenoyl)-sphing-4-enine + cholesterol = N-(15Z-tetracosenoyl)-sphing-4-enine + cholesteryl 3-beta-D-glucoside [RHEA:70315]
  beta-D-glucosyl-N-dodecanoylsphing-4-enine + cholesterol = N-dodecanoylsphing-4-enine + cholesteryl 3-beta-D-glucoside [RHEA:70307]
Member: glucosylceramidase (EC 3.2.1.45); galactosylceramidase (EC 3.2.1.46). Genes: Gba_0 (CERBRA_R07790, A0A7L1WNG2)
  beta-D-glucosyl-N-(9Z-octadecenoyl)-sphing-4E-enine + cholesterol = N-(9Z-octadecenoyl)-sphing-4-enine + cholesteryl 3-beta-D-glucoside [RHEA:58324]
  a beta-D-galactosyl-(1<->1')-N-acylsphing-4-enine + cholesterol = cholesteryl 3-beta-D-galactoside + an N-acylsphing-4-enine [RHEA:70235]
  1-(beta-D-galactosyl)-N-dodecanoylsphing-4-enine + cholesterol = cholesteryl 3-beta-D-galactoside + N-dodecanoylsphing-4-enine [RHEA:70255]
  a beta-D-glucosyl-(1<->1')-N-acylsphing-4-enine + cholesterol = cholesteryl 3-beta-D-glucoside + an N-acylsphing-4-enine [RHEA:58264]
  cholesteryl 3-beta-D-glucoside + H2O = cholesterol + D-glucose [RHEA:11956]
  a beta-D-glucosyl-(1<->1')-N-acylsphing-4-enine + H2O = an N-acylsphing-4-enine + D-glucose [RHEA:13269]
  a beta-D-galactosyl-(1<->1')-N-acylsphing-4-enine + H2O = D-galactose + an N-acylsphing-4-enine [RHEA:14297]
  beta-D-glucosyl-(1<->1)-N-octadecanoylsphing-4-enine + cholesterol = cholesteryl 3-beta-D-glucoside + N-octadecanoylsphing-4-enine [RHEA:70311]
  beta-D-xylosyl-(1<->1')-N-(9Z-octadecenoyl)-sphing-4-enine + cholesterol = cholesteryl 3-beta-D-xyloside + N-(9Z-octadecenoyl)-sphing-4-enine [RHEA:70251]
  beta-D-glucosyl-N-dodecanoylsphing-4-enine + cholesterol = N-dodecanoylsphing-4-enine + cholesteryl 3-beta-D-glucoside [RHEA:70307]
  a beta-D-xylosyl-(1<->1')-N-acylsphing-4-enine + cholesterol = cholesteryl 3-beta-D-xyloside + an N-acylsphing-4-enine [RHEA:70239]
  beta-D-glucosyl-N-octanoylsphing-4E-enine + cholesterol = N-octanoylsphing-4-enine + cholesteryl 3-beta-D-glucoside [RHEA:70303]
  beta-D-glucosyl-(1<->1')-N-(15Z-tetracosenoyl)-sphing-4-enine + cholesterol = N-(15Z-tetracosenoyl)-sphing-4-enine + cholesteryl 3-beta-D-glucoside [RHEA:70315]
Other members. Genes: Star (CERBRA_R05126, A0A7L1VVQ3)

Pathway: cholesterol metabolism (steroid metabolism) in Certhia brachydactyla.
